# External stimuli response > gravity > sensing and signalling > ubiquitin protein ligase (WAV3)

Organism: Zea mays
Source: MapMan bin assignment (PLAZA 5.0)

Genes assigned to this bin (2):
- LOC100281465 (protein binding protein)
- LOC103646890 (Zinc finger (C3HC4-type RING finger) family protein)

Identifier: 26.3.1.6
Parent bin: External stimuli response > gravity > sensing and signalling
